Target: Chmp4b
Organism: Rattus norvegicus (translated from human by orthology)
Evidence: text mining, prediction, high-throughput screens or automatic expansion of pathway diagrams; not curated as such by hand
Identifier: A0A8I5ZP83

Text-mined or predicted regulation:
1. Nrg1 induces transcription of Chmp4b [ExTRI; PMID 18806212]
2. Transcription factors without a cited paper, each regulates transcription of Chmp4b: A0A8I5ZMQ8, E2f4, Egr1, Fos, Foxa1, Foxp1, Gata2, Gata3, Hnf4a, Mitf, Tfap2c, Zfp263 [PAZAR, DoRothEA confidence D]; A6HTZ6, Atf3, Six5 [ENCODE-proximal]; A6JIQ4 [ReMap, DoRothEA confidence D]; Ets1 [ENCODE-proximal, PAZAR, DoRothEA confidence D]; Nr2c2 [JASPAR, ReMap, DoRothEA confidence C]